Organism: Lihuaxuella thermophila. Proteins placed by automatic annotation (unreviewed entries).

Sub-pathway: D-fructose 6-phosphate from N-acetylneuraminate
Step 5 of 5: glucosamine-6-phosphate deaminase (EC 3.5.99.6). Genes: nagB (SAMN05444955_101171, A0A1H8AKX3)
  alpha-D-glucosamine 6-phosphate + H2O = beta-D-fructose 6-phosphate + NH4(+) [RHEA:12172]

Pathway: N-acetylneuraminate degradation (amino-sugar metabolism) in Lihuaxuella thermophila.
